L-isoleucine biosynthesis in Ambrosia artemisiifolia

Class: Amino-acid biosynthesis. Proteins placed by automatic annotation (unreviewed entries).

Sub-pathway: L-isoleucine from 2-oxobutanoate
Step 1 of 4: acetolactate synthase (EC 2.2.1.6). Genes: ahas (A0A4P8PJ60)
  2 pyruvate + H(+) = (2S)-2-acetolactate + CO2 [RHEA:25249]
